IMP biosynthesis via de novo pathway in Arthrobacter agilis

Class: Purine metabolism. Proteins placed by automatic annotation (unreviewed entries).

Sub-pathway: IMP from 5-formamido-1-(5-phospho-D-ribosyl)imidazole-4-carboxamide
Step 1 of 1: IMP cyclohydrolase (EC 3.5.4.10); phosphoribosylaminoimidazolecarboxamide formyltransferase (EC 2.1.2.3). Genes: purH (CVO76_03115, A0A2L0UBW9)
  IMP + H2O = 5-formamido-1-(5-phospho-D-ribosyl)imidazole-4-carboxamide [RHEA:18445]
  (6R)-10-formyltetrahydrofolate + 5-amino-1-(5-phospho-beta-D-ribosyl)imidazole-4-carboxamide = 5-formamido-1-(5-phospho-D-ribosyl)imidazole-4-carboxamide + (6S)-5,6,7,8-tetrahydrofolate [RHEA:22192]

Sub-pathway: N(1)-(5-phospho-D-ribosyl)glycinamide from 5-phospho-alpha-D-ribose 1-diphosphate
Step 1 of 2: amidophosphoribosyltransferase (EC 2.4.2.14). Genes: purF (CVO76_11020, A0A2L0UFS1)
  5-phospho-beta-D-ribosylamine + L-glutamate + diphosphate = 5-phospho-alpha-D-ribose 1-diphosphate + L-glutamine + H2O [RHEA:14905]
Step 2 of 2: phosphoribosylamine--glycine ligase (EC 6.3.4.13). Genes: purD (CVO76_10555, A0A2L0UFL6)
  5-phospho-beta-D-ribosylamine + glycine + ATP = N(1)-(5-phospho-beta-D-ribosyl)glycinamide + ADP + phosphate + H(+) [RHEA:17453]

Sub-pathway: N(2)-formyl-N(1)-(5-phospho-D-ribosyl)glycinamide from N(1)-(5-phospho-D-ribosyl)glycinamide (10-formyl THF route)
Step 1 of 1: phosphoribosylglycinamide formyltransferase 1 (EC 2.1.2.2). Genes: purN (CVO76_01465, A0A2L0UB14)
  N(1)-(5-phospho-beta-D-ribosyl)glycinamide + (6R)-10-formyltetrahydrofolate = N(2)-formyl-N(1)-(5-phospho-beta-D-ribosyl)glycinamide + (6S)-5,6,7,8-tetrahydrofolate + H(+) [RHEA:15053]

Sub-pathway: 5-amino-1-(5-phospho-D-ribosyl)imidazole from N(2)-formyl-N(1)-(5-phospho-D-ribosyl)glycinamide
Step 1 of 2: phosphoribosylformylglycinamidine synthase (EC 6.3.5.3). Genes: purS (CVO76_01875, A0A2L0UBB5), purL (CVO76_01865, A0A2L0UBB7)
  N(2)-formyl-N(1)-(5-phospho-beta-D-ribosyl)glycinamide + L-glutamine + ATP + H2O = 2-formamido-N(1)-(5-O-phospho-beta-D-ribosyl)acetamidine + L-glutamate + ADP + phosphate + H(+) [RHEA:17129]
Step 1 of 2: phosphoribosylformylglycinamidine synthase (EC 6.3.5.3); glutaminase (EC 3.5.1.2). Genes: purQ (CVO76_01870, A0A2L0UJ34)
  N(2)-formyl-N(1)-(5-phospho-beta-D-ribosyl)glycinamide + L-glutamine + ATP + H2O = 2-formamido-N(1)-(5-O-phospho-beta-D-ribosyl)acetamidine + L-glutamate + ADP + phosphate + H(+) [RHEA:17129]
  L-glutamine + H2O = L-glutamate + NH4(+) [RHEA:15889]
Step 2 of 2: phosphoribosylformylglycinamidine cyclo-ligase (EC 6.3.3.1). Genes: purM (CVO76_11025, A0A2L0UFS2)
  2-formamido-N(1)-(5-O-phospho-beta-D-ribosyl)acetamidine + ATP = 5-amino-1-(5-phospho-beta-D-ribosyl)imidazole + ADP + phosphate + H(+) [RHEA:23032]

Sub-pathway: 5-amino-1-(5-phospho-D-ribosyl)imidazole-4-carboxylate from 5-amino-1-(5-phospho-D-ribosyl)imidazole (N5-CAIR route)
Step 1 of 2: 5-(carboxyamino)imidazole ribonucleotide synthase (EC 6.3.4.18). Genes: purK (CVO76_03415, A0A2L0UC19)
  5-amino-1-(5-phospho-beta-D-ribosyl)imidazole + hydrogencarbonate + ATP = 5-carboxyamino-1-(5-phospho-D-ribosyl)imidazole + ADP + phosphate + 2 H(+) [RHEA:19317]
Step 2 of 2: 5-(carboxyamino)imidazole ribonucleotide mutase (EC 5.4.99.18). Genes: purE (CVO76_03410, A0A2L0UBY3)
  5-carboxyamino-1-(5-phospho-D-ribosyl)imidazole + H(+) = 5-amino-1-(5-phospho-D-ribosyl)imidazole-4-carboxylate [RHEA:13193]

Sub-pathway: 5-amino-1-(5-phospho-D-ribosyl)imidazole-4-carboxamide from 5-amino-1-(5-phospho-D-ribosyl)imidazole-4-carboxylate
Step 1 of 2: phosphoribosylaminoimidazolesuccinocarboxamide synthase (EC 6.3.2.6). Genes: purC (CVO76_10550, A0A2L0UFI6)
  5-amino-1-(5-phospho-D-ribosyl)imidazole-4-carboxylate + L-aspartate + ATP = (2S)-2-[5-amino-1-(5-phospho-beta-D-ribosyl)imidazole-4-carboxamido]succinate + ADP + phosphate + 2 H(+) [RHEA:22628]

Sub-pathway: formate from 10-formyl-5,6,7,8-tetrahydrofolate
Step 1 of 1: formyltetrahydrofolate deformylase (EC 3.5.1.10). Genes: purU (CVO76_03155, A0A2L0UC34), purU (CVO76_11165, A0A2L0UFY3)
  (6R)-10-formyltetrahydrofolate + H2O = (6S)-5,6,7,8-tetrahydrofolate + formate + H(+) [RHEA:19833]
